CTP biosynthesis via de novo pathway in Corynebacterium hindlerae

Class: Pyrimidine metabolism. Proteins placed by automatic annotation (unreviewed entries).

Sub-pathway: UDP from UMP (UMPK route)
Step 1 of 1: UMP kinase (EC 2.7.4.22). Genes: pyrH (HW450_02025, A0A7G5FG09)
  UMP + ATP = UDP + ADP [RHEA:24400]
